Upstream protein: EDNRA
Organism: Homo sapiens
Modification: phosphorylation
Evidence: text mining, prediction, high-throughput screens or automatic expansion of pathway diagrams; not curated as such by hand; the effect may be indirect
Protein name: Endothelin-1 receptor

Proteins and sites reported downstream:
- CTNNB1: Tyr654 [REACH; PMID 23016862]
- PPP1R12A: Thr696 [REACH; PMID 15475516]